Organism: Solanum tuberosum
Source: MapMan bin assignment (PLAZA 5.0)

Genes assigned to this bin (1):
- LOC102588435 (VHS domain-containing protein At3g16270)

MapMan bin: Vesicle trafficking > post-Golgi trafficking > clathrin coated vesicle (CCV) machinery > CCV accessory factor activities > regulatory protein (MTV1)
Identifier: 22.3.1.8.3
Parent bin: Vesicle trafficking > post-Golgi trafficking > clathrin coated vesicle (CCV) machinery > CCV accessory factor activities
